DNA replication - Pseudarthrobacter oxydans
KEGG pathway pok03030
Organism: Pseudarthrobacter oxydans (Prokaryotes > Bacteria > Actinomycetota > Pseudarthrobacter)
Derived from the reference map by orthology, which does not show that the pathway is active here.
Class: Genetic Information Processing > Replication and repair

[Genes]
SMD14_12485: exonuclease domain-containing protein [K02342; EC 2.7.7.7]
SMD14_13500: 3'-5' exonuclease [K02342; EC 2.7.7.7]
dnaE (SMD14_08100): DNA polymerase III subunit alpha [K02337; EC 2.7.7.7]
SMD14_02950: DNA polymerase III subunit gamma and tau [K02343; EC 2.7.7.7]
SMD14_03710: DNA polymerase III subunit delta' [K02341; EC 2.7.7.7]
holA (SMD14_10510): DNA polymerase III subunit delta [K02340; EC 2.7.7.7]
dnaN (SMD14_00010): DNA polymerase III subunit beta [K02338; EC 2.7.7.7]
dnaB (SMD14_19970): replicative DNA helicase [K02314; EC 5.6.2.3]
dnaG (SMD14_07000): DNA primase [K02316; EC 2.7.7.101]
SMD14_11790: single-stranded DNA-binding protein [K03111]
SMD14_20005: single-stranded DNA-binding protein [K03111]
SMD14_04025: ribonuclease HI family protein [K03469; EC 3.1.26.4]
SMD14_12025: ribonuclease HII [K03470; EC 3.1.26.4]
polA (SMD14_09650): DNA polymerase I [K02335; EC 2.7.7.7]
ligA (SMD14_06795): NAD-dependent DNA ligase LigA [K01972; EC 6.5.1.2]
